Lysine biosynthesis in Candidatus Steffania adelgidicola

Genome GCF_020541225.1 (Gammaproteobacteria); 8 of 12 orthologous groups present.

- MetL1, Aspartate kinase (COG0527; EC 2.7.2.4): GFK82_RS03090 (WP_226810535.1, 454 aa), GFK82_RS03700 (WP_226811305.1, 819 aa)
- Asd, Aspartate-semialdehyde dehydrogenase (COG0136; EC 1.2.1.11): GFK82_RS00185 (WP_226810944.1, 368 aa)
- DapA, 4-hydroxy-tetrahydrodipicolinate synthase (COG0329; EC 4.3.3.7): GFK82_RS02830 (WP_226811291.1, 292 aa)
- DapB, 4-hydroxy-tetrahydrodipicolinate reductase (COG0289; EC 1.17.1.8): GFK82_RS03835 (WP_226810901.1, 273 aa)
- DapD, Tetrahydrodipicolinate N-succinyltransferase (COG2171; EC 2.3.1.117): GFK82_RS01135 (WP_226811098.1, 274 aa)
- DapF, Diaminopimelate epimerase (COG0253; EC 5.1.1.7): GFK82_RS02920 (WP_226810447.1, 271 aa)
- LysA, Diaminopimelate decarboxylase (COG0019; EC 4.1.1.20): GFK82_RS02620 (WP_226810387.1, 423 aa)
- LysX, LysW-2-aminoadipate ligase (COG0189; EC 6.3.2.43): GFK82_RS00950 (WP_226811065.1, 315 aa)
Not found in this genome: AbgB (COG1473), ARO8 (COG1167), Lys2b (COG3320), Saccharopine reductase (COG1748)
